EMBL GEMs Mycobacterium acapulcensis CSURP1424: Fatty Acid Metabolism
Organism: Mycobacterium acapulcensis CSURP1424
20 reactions and 12 genes.
The model file names no subsystems; reactions are grouped by the subsystem or pathway that their identifiers have in BiGG, VMH, KEGG or MetaCyc, so a group may be only a fragment of its pathway.

1. Palmitoyl CoA desaturase  n C160CoA   n C161CoA (DESAT16), EC 1.14.19.1
   H+ + NADPH + O2 + Palmitoyl-CoA (n-C16:0CoA) → 2 H2O + Hexadecenoyl-CoA (n-C16:1CoA) + NADP+  (cytosol)
   Genes: WP_064417275.1

2. Stearoyl CoA desaturase  n C180CoA   n C181CoA (DESAT18), EC 1.14.19.1
   H+ + NADPH + O2 + Stearoyl-CoA (n-C18:0CoA) → 2 H2O + NADP+ + Octadecenoyl-CoA (n-C18:1CoA)  (cytosol)
   Genes: WP_064348081.1 or WP_064426937.1

3. Malonyl-CoA Decarboxylase cytoplasmic (MCD), EC 4.1.1.9
   H+ + Malonyl-CoA → Acetyl-CoA + CO2  (cytosol)
   Genes: WP_066809565.1

4. Fatty acid synthase  n C80   lumped reaction (FAS80_L), EC 2.3.1.85
   Acetyl-CoA + 8 H+ + 3 Malonyl-CoA + 6 NADPH → 3 CO2 + 4 CoA + 2 H2O + 6 NADP+ + Octanoate (n-C8:0)  (cytosol)
   Genes: WP_064419819.1 and WP_066810836.1 and WP_083997546.1 and WP_099048034.1

5. Fatty acid synthase  n C100 (FAS100), EC 2.3.1.85
   3 H+ + Malonyl-CoA + 2 NADPH + Octanoate (n-C8:0) → CO2 + CoA + Decanoate (n-C10:0) + H2O + 2 NADP+  (cytosol)
   Genes: WP_064419819.1 and WP_066810836.1 and WP_083997546.1 and WP_099048034.1

6. Fatty acid synthase  n C120 (FAS120), EC 2.3.1.85
   Decanoate (n-C10:0) + 3 H+ + Malonyl-CoA + 2 NADPH → CO2 + CoA + Dodecanoate (n-C12:0) + H2O + 2 NADP+  (cytosol)
   Genes: WP_064419819.1 and WP_066810836.1 and WP_083997546.1 and WP_099048034.1

7. Fatty acid synthase  n C140 (FAS140), EC 2.3.1.85
   Dodecanoate (n-C12:0) + 3 H+ + Malonyl-CoA + 2 NADPH → CO2 + CoA + H2O + 2 NADP+ + Tetradecanoate (n-C14:0)  (cytosol)
   Genes: WP_064419819.1 and WP_066810836.1 and WP_083997546.1 and WP_099048034.1

8. Fatty acid oxidation (tetradecanoate) (FAO1)
   ATP + 7 CoA + 6 FAD + 6 H2O + 6 NAD+ + Tetradecanoate (n-C14:0) → 7 Acetyl-CoA + AMP + 6 FADH2 + 6 H+ + 6 NADH + Diphosphate  (cytosol)
   Genes: WP_066808117.1 and WP_066810143.1 and WP_066810144.1 and WP_099048053.1

9. Fatty acid synthase  n C160 (FAS160), EC 2.3.1.85
   3 H+ + Malonyl-CoA + 2 NADPH + Tetradecanoate (n-C14:0) → CO2 + CoA + H2O + Hexadecanoate (n-C16:0) + 2 NADP+  (cytosol)
   Genes: WP_064419819.1 and WP_066810836.1 and WP_083997546.1 and WP_099048034.1

10. Fatty acid oxidation (n-C16:0) (FAO2)
   ATP + 8 CoA + 7 FAD + 7 H2O + Hexadecanoate (n-C16:0) + 7 NAD+ → 8 Acetyl-CoA + AMP + 7 FADH2 + 7 H+ + 7 NADH + Diphosphate  (cytosol)
   Genes: WP_066808117.1 and WP_066810143.1 and WP_066810144.1 and WP_099048053.1

11. Fatty acid synthase  n C180 (FAS180), EC 2.3.1.85
   3 H+ + Hexadecanoate (n-C16:0) + Malonyl-CoA + 2 NADPH → CO2 + CoA + H2O + 2 NADP+ + Octadecanoate (n-C18:0)  (cytosol)
   Genes: WP_064419819.1 and WP_066810836.1 and WP_083997546.1 and WP_099048034.1

12. Fatty acid oxidation (octadecanoate) (FAO3)
   ATP + 9 CoA + 8 FAD + 8 H2O + 8 NAD+ + Octadecanoate (n-C18:0) → 9 Acetyl-CoA + AMP + 8 FADH2 + 8 H+ + 8 NADH + Diphosphate  (cytosol)
   Genes: WP_066808117.1 and WP_066810143.1 and WP_066810144.1 and WP_099048053.1

13. FAS200
   3 H+ + Malonyl-CoA + 2 NADPH + Octadecanoate (n-C18:0) → CO2 + CoA + H2O + 2 NADP+ + Arachidic acid  (cytosol)
   Genes: WP_064419819.1 and WP_066810836.1 and WP_083997546.1 and WP_099048034.1

14. Fatty acid synthase  n C181 (FAS181)
   4 H+ + Hexadecanoate (n-C16:0) + Malonyl-CoA + 3 NADPH + O2 → CO2 + CoA + 3 H2O + 3 NADP+ + Octadecenoate (n-C18:1)  (cytosol)
   Genes: WP_064419819.1 and WP_066810836.1 and WP_083997546.1 and WP_099048034.1

15. FAO10
   ATP + 9 CoA + 7 FAD + 8 H2O + 8 NAD+ + Octadecenoate (n-C18:1) → 9 Acetyl-CoA + AMP + 7 FADH2 + 8 H+ + 8 NADH + Diphosphate  (cytosol)
   Genes: WP_066808117.1 and WP_066810143.1 and WP_066810144.1 and WP_099048053.1

16. Fatty acid synthase  n C161 (FAS161)
   4 H+ + Malonyl-CoA + 3 NADPH + O2 + Tetradecanoate (n-C14:0) → CO2 + CoA + 3 H2O + Hexadecenoate (n-C16:1) + 3 NADP+  (cytosol)
   Genes: WP_064419819.1 and WP_066810836.1 and WP_083997546.1 and WP_099048034.1

17. FAO11
   ATP + 8 CoA + 6 FAD + 7 H2O + Hexadecenoate (n-C16:1) + 7 NAD+ → 8 Acetyl-CoA + AMP + 6 FADH2 + 7 H+ + 7 NADH + Diphosphate  (cytosol)
   Genes: WP_066808117.1 and WP_066810143.1 and WP_066810144.1 and WP_099048053.1

18. PLCD
   H2O + Phosphatidyl 1D myo inositol → 1,2-Diacyl-sn-glycerol (dihexadecanoyl, n-C16:0) + H+ + 1D-myo-Inositol 1-phosphate  (cytosol)

19. PLIPA1E160, EC 3.1.1.32
   H2O + Phosphatidylethanolamine (dihexadecanoyl, n-C16:0) → 2-Acyl-sn-glycero-3-phosphoethanolamine (n-C16:0) + H+ + Hexadecanoate (n-C16:0)  (cytosol)

20. PLIPA1E180, EC 3.1.1.32
   H2O + Phosphatidylethanolamine (dioctadecanoyl, n-C18:0) → 2-Acyl-sn-glycero-3-phosphoethanolamine (n-C18:0) + H+ + Octadecanoate (n-C18:0)  (cytosol)

Genes: WP_064417275.1, WP_064348081.1, WP_064426937.1, WP_066808117.1, WP_066810143.1, WP_066810144.1, WP_099048053.1, WP_064419819.1, WP_066810836.1, WP_083997546.1, WP_099048034.1, WP_066809565.1